(S)-3-hydroxy-3-methylglutaryl-CoA degradation in Clohesyomyces aquaticus

Class: Metabolic intermediate metabolism. Proteins placed by automatic annotation (unreviewed entries).

Sub-pathway: acetoacetate from (S)-3-hydroxy-3-methylglutaryl-CoA
Step 1 of 1: hydroxymethylglutaryl-CoA lyase (EC 4.1.3.4). Genes: BCR34DRAFT_537968 (A0A1Y1ZMX0)
  (3S)-3-hydroxy-3-methylglutaryl-CoA = acetoacetate + acetyl-CoA [RHEA:24404]
